# Arginine and proline metabolism - Thermococcus thioreducens
KEGG pathway ttd00330
Organism: Thermococcus thioreducens (Prokaryotes > Archaea > Methanobacteriota > Thermococcus)
Derived from the reference map by orthology, which does not show that the pathway is active here.
Only part of this genome's gene assignments is listed here.
Class: Metabolism > Amino acid metabolism

Polyamine biosynthesis, arginine => agmatine => putrescine => spermidine (module M00133, complete in this genome):
(1) L-Arginine => Agmatine. L-Arginine <=> Agmatine + CO2 (R00566, EC 4.1.1.19). Catalysed by arginine decarboxylase: A3L14_09465.
(2) Agmatine => Putrescine. Agmatine + H2O <=> Putrescine + Urea (R01157, EC 3.5.3.11). Catalysed by agmatinase: A3L14_03830, A3L14_04395.
(3) New starting compound: S-Adenosyl-L-methionine => S-Adenosylmethioninamine. S-Adenosyl-L-methionine + H+ <=> S-Adenosylmethioninamine + CO2 (R00178, EC 4.1.1.50). Catalysed by S-adenosylmethionine decarboxylase: A3L14_00675.
(4) S-Adenosylmethioninamine + Putrescine => Spermidine. S-Adenosylmethioninamine + Putrescine <=> 5'-Methylthioadenosine + Spermidine (R01920, EC 2.5.1.16). Catalysed by spermidine synthase: A3L14_09475.

Further reactions:
(S)-1-Pyrroline-5-carboxylate <=> L-Proline. L-Proline + NADP+ <=> (S)-1-Pyrroline-5-carboxylate + NADPH + H+ (R01251, EC 1.5.1.2). Catalysed by pyrroline-5-carboxylate reductase: A3L14_07465.
(S)-1-Pyrroline-5-carboxylate <=> L-Proline. L-Proline + NAD+ <=> (S)-1-Pyrroline-5-carboxylate + NADH + H+ (R01248, EC 1.5.1.2). Catalysed by pyrroline-5-carboxylate reductase: A3L14_07465.
Creatinine <=> Creatine. Creatinine + H2O <=> Creatine (R01884, EC 3.5.2.10). Catalysed by creatinine amidohydrolase: A3L14_09480.
L-1-Pyrroline-3-hydroxy-5-carboxylate => Hydroxyproline. Hydroxyproline + NAD+ <=> L-1-Pyrroline-3-hydroxy-5-carboxylate + NADH + H+ (R03291, EC 1.5.1.2). Catalysed by pyrroline-5-carboxylate reductase: A3L14_07465.
L-1-Pyrroline-3-hydroxy-5-carboxylate => Hydroxyproline. Hydroxyproline + NADP+ <=> L-1-Pyrroline-3-hydroxy-5-carboxylate + NADPH + H+ (R03293, EC 1.5.1.2). Catalysed by pyrroline-5-carboxylate reductase: A3L14_07465.
L-erythro-4-Hydroxyglutamate => (4R)-4-Hydroxy-2-oxoglutarate. L-erythro-4-Hydroxyglutamate + 2-Oxoglutarate <=> (4R)-4-Hydroxy-2-oxoglutarate + L-Glutamate (R05052, EC 2.6.1.1). Catalysed by aspartate aminotransferase: A3L14_09295.

Modules complete in this genome:
Polyamine biosynthesis, arginine => agmatine => putrescine => spermidine (M00133)
